Organism: Haloarcula hispanica N601. Proteins placed by automatic annotation (unreviewed entries).

Sub-pathway: L-isoleucine from 2-oxobutanoate
Step 1 of 4: acetolactate synthase (EC 2.2.1.6). Genes: HISP_05485 (V5TJH2), HISP_05490 (V5TKG8)
  2 pyruvate + H(+) = (2S)-2-acetolactate + CO2 [RHEA:25249]
Step 2 of 4: ketol-acid reductoisomerase (NADP(+)) (EC 1.1.1.86); ketol-acid reductoisomerase [NAD(P)(+)] (EC 1.1.1.383); ketol-acid reductoisomerase (NAD(+)) (EC 1.1.1.382). Genes: ilvC (HISP_05495, V5TK68)
  (2R)-2,3-dihydroxy-3-methylbutanoate + NADP(+) = (2S)-2-acetolactate + NADPH + H(+) [RHEA:22068]
  (2R,3R)-2,3-dihydroxy-3-methylpentanoate + NADP(+) = (S)-2-ethyl-2-hydroxy-3-oxobutanoate + NADPH + H(+) [RHEA:13493]
  (2R)-2,3-dihydroxy-3-methylbutanoate + NAD(+) = (2S)-2-acetolactate + NADH + H(+) [RHEA:30627]
Step 3 of 4: dihydroxy-acid dehydratase (EC 4.2.1.9). Genes: ilvD (HISP_05360, V5TK43)
  (2R)-2,3-dihydroxy-3-methylbutanoate = 3-methyl-2-oxobutanoate + H2O [RHEA:24809]
  (2R,3R)-2,3-dihydroxy-3-methylpentanoate = (S)-3-methyl-2-oxopentanoate + H2O [RHEA:27694]
Step 4 of 4: branched-chain-amino-acid transaminase (EC 2.6.1.42). Genes: ilvE (HISP_01715, V5TI37)
  L-leucine + 2-oxoglutarate = 4-methyl-2-oxopentanoate + L-glutamate [RHEA:18321]
  L-valine + 2-oxoglutarate = 3-methyl-2-oxobutanoate + L-glutamate [RHEA:24813]
  L-isoleucine + 2-oxoglutarate = (S)-3-methyl-2-oxopentanoate + L-glutamate [RHEA:24801]

Not placed at a step:
Other members. Genes: HISP_14945 (V5TQK9)

Pathway: L-isoleucine biosynthesis (amino-acid biosynthesis) in Haloarcula hispanica N601.
